Thiamine diphosphate biosynthesis in Ferrimonas sediminicola

Class: Cofactor biosynthesis. Proteins placed by automatic annotation (unreviewed entries).

Sub-pathway: thiamine phosphate from 4-amino-2-methyl-5-diphosphomethylpyrimidine and 4-methyl-5-(2-phosphoethyl)-thiazole
Step 1 of 1: thiamine phosphate synthase (EC 2.5.1.3). Genes: thiE (FCL40_05390, A0A4U1BH55)
  2-(2-carboxy-4-methylthiazol-5-yl)ethyl phosphate + 4-amino-2-methyl-5-(diphosphooxymethyl)pyrimidine + 2 H(+) = thiamine phosphate + CO2 + diphosphate [RHEA:47848]
  2-[(2R,5Z)-2-carboxy-4-methylthiazol-5(2H)-ylidene]ethyl phosphate + 4-amino-2-methyl-5-(diphosphooxymethyl)pyrimidine + 2 H(+) = thiamine phosphate + CO2 + diphosphate [RHEA:47844]
  4-methyl-5-(2-phosphooxyethyl)-thiazole + 4-amino-2-methyl-5-(diphosphooxymethyl)pyrimidine + H(+) = thiamine phosphate + diphosphate [RHEA:22328]

Sub-pathway: thiamine diphosphate from thiamine phosphate
Step 1 of 1: thiamine-phosphate kinase (EC 2.7.4.16). Genes: thiL (FCL40_07795, A0A4U1BDW9)
  thiamine phosphate + ATP = thiamine diphosphate + ADP [RHEA:15913]

Not placed at a step:
Member: tRNA uracil 4-sulfurtransferase (EC 2.8.1.4). Genes: thiI (FCL40_16980, A0A4U1B8L5)
  [ThiI sulfur-carrier protein]-S-sulfanyl-L-cysteine + a uridine in tRNA + 2 reduced [2Fe-2S]-[ferredoxin] + ATP + H(+) = [ThiI sulfur-carrier protein]-L-cysteine + a 4-thiouridine in tRNA + 2 oxidized [2Fe-2S]-[ferredoxin] + AMP + diphosphate [RHEA:24176]
  [ThiS sulfur-carrier protein]-C-terminal Gly-Gly-AMP + S-sulfanyl-L-cysteinyl-[cysteine desulfurase] + AH2 = [ThiS sulfur-carrier protein]-C-terminal-Gly-aminoethanethioate + L-cysteinyl-[cysteine desulfurase] + A + AMP + 2 H(+) [RHEA:43340]
Member: phosphomethylpyrimidine synthase (EC 4.1.99.17). Genes: thiC (FCL40_05395, A0A4U1BIH8)
  5-amino-1-(5-phospho-beta-D-ribosyl)imidazole + S-adenosyl-L-methionine = 4-amino-2-methyl-5-(phosphooxymethyl)pyrimidine + CO + 5'-deoxyadenosine + formate + L-methionine + 3 H(+) [RHEA:24840]
Member: thiazole synthase (EC 2.8.1.10). Genes: thiG (FCL40_05375, A0A4U1BGV6)
  [ThiS sulfur-carrier protein]-C-terminal-Gly-aminoethanethioate + 2-iminoacetate + 1-deoxy-D-xylulose 5-phosphate = [ThiS sulfur-carrier protein]-C-terminal Gly-Gly + 2-[(2R,5Z)-2-carboxy-4-methylthiazol-5(2H)-ylidene]ethyl phosphate + 2 H2O + H(+) [RHEA:26297]
